Pathway: Sesquiterpenoid and triterpenoid biosynthesis - Haloquadratum walsbyi C23
KEGG pathway hwc00909
Organism: Haloquadratum walsbyi C23 (Prokaryotes > Archaea > Methanobacteriota > Haloquadratum)
Derived from the reference map by orthology, which does not show that the pathway is active here.
Class: Metabolism > Metabolism of terpenoids and polyketides

Sesquiterpenoids (C15 terpenoids) are a group of terpenoids consisting of three isoprene units. They are derive from farnesyl diphosphate (FPP) and can be cyclized to produce various skeletal structures. Sesquiterpenoid biosynthesis begins with the loss of diphosphate from FPP under the action of sesquiterpene synthesis enzymes, generating an allylic cation that is highly susceptible to intramolecular attacks. Cyclization of the farnesyl cation may take place onto either of the remaining double bonds with the result that 6-, 10-, or 11-membered rings may be formed. Many sesquiterpenoids have been isolated from plants, fungi, marine organisms, and Streptomyces species. This map shows a few examples of acyclic and cyclic sesquiterpenoids.

Reactions
- trans,trans-Farnesyl diphosphate => Presqualene diphosphate. 2 trans,trans-Farnesyl diphosphate <=> Diphosphate + Presqualene diphosphate (R00702, EC 2.5.1.21). Catalysed by farnesyl-diphosphate farnesyltransferase: fdfT (Hqrw_2600).
- Presqualene diphosphate => Squalene. Presqualene diphosphate + NADPH + H+ <=> Diphosphate + Squalene + NADP+ (R02872, EC 2.5.1.21). Catalysed by farnesyl-diphosphate farnesyltransferase: fdfT.
